Organism: Eucalyptus grandis
Source: MapMan bin assignment (MapMan 3, Phytozome 201)

Genes assigned to this bin (1):
- LOC104449417 (thylakoid membrane protein slr0575)

Further genes annotated to more specific terms (221):
chlorophyll a, chlorophyll b, decyl-plastoquinone, dihydroxyacetone-p, EUGRSUZ_A00264, EUGRSUZ_A00333, EUGRSUZ_A01995, EUGRSUZ_A01999, EUGRSUZ_A02745, EUGRSUZ_A02746, EUGRSUZ_A02747, EUGRSUZ_B00847, EUGRSUZ_B00850, EUGRSUZ_B00941, EUGRSUZ_B01036, EUGRSUZ_B01051, EUGRSUZ_B01572, EUGRSUZ_B02132, EUGRSUZ_B03250, EUGRSUZ_C01646, EUGRSUZ_C01947, EUGRSUZ_C02845, EUGRSUZ_C03525, EUGRSUZ_D01001, EUGRSUZ_E01113,
EUGRSUZ_E01342, EUGRSUZ_E01346, EUGRSUZ_E01705, EUGRSUZ_E02404, EUGRSUZ_E02418, EUGRSUZ_E02606, EUGRSUZ_E03967, EUGRSUZ_E04205, EUGRSUZ_F01268, EUGRSUZ_F01309, EUGRSUZ_F02167, EUGRSUZ_F02916, EUGRSUZ_F03245, EUGRSUZ_G00227, EUGRSUZ_G00240, EUGRSUZ_G00241, EUGRSUZ_G01321, EUGRSUZ_G02234, EUGRSUZ_G02841, EUGRSUZ_H00828, EUGRSUZ_H01947, EUGRSUZ_H02873, EUGRSUZ_H02991, EUGRSUZ_H03534, EUGRSUZ_I00205,
EUGRSUZ_I00925, EUGRSUZ_I02540, EUGRSUZ_J02732, EUGRSUZ_J02738, EUGRSUZ_K01127, EUGRSUZ_K01620, EUGRSUZ_K02067, EUGRSUZ_K02362, EUGRSUZ_K03081, EUGRSUZ_K03086, EUGRSUZ_K03092, EUGRSUZ_K03094, EUGRSUZ_L02133, EUGRSUZ_L02492, EUGRSUZ_L02948, EUGRSUZ_L03031, EUGRSUZ_L03253, fructose-1,6-bisp, fructose-6-p, glyceraldehyde-3-p, glycerate, glycerate-1,3-bisp, glycerate-3-p, glycine, glycolate,
glyoxylate, hydroxypyruvate, LOC104414135, LOC104414439, LOC104416005, LOC104418117, LOC104418352, LOC104418635, LOC104418790, LOC104418880, LOC104418951, LOC104419651, LOC104419879, LOC104419918, LOC104419975, LOC104419978, LOC104420003, LOC104420288, LOC104420884, LOC104421130, LOC104421303, LOC104421483, LOC104421781, LOC104421798, LOC104421913,
LOC104422107, LOC104422322, LOC104422340, LOC104422476, LOC104422491, LOC104422537, LOC104423096, LOC104423098, LOC104424876, LOC104425181, LOC104425265, LOC104425668, LOC104425987, LOC104426435, LOC104426439, LOC104426441, LOC104426821, LOC104426948, LOC104427457, LOC104429368, LOC104430164, LOC104430345, LOC104430617, LOC104431277, LOC104432555,
LOC104432694, LOC104433100, LOC104433167, LOC104433221, LOC104433278, LOC104433464, LOC104433956, LOC104434011, LOC104434604, LOC104435351, LOC104435953, LOC104437481, LOC104437528, LOC104437723, LOC104438376, LOC104439613, LOC104439895, LOC104440214, LOC104440598, LOC104440741, LOC104440810, LOC104441202, LOC104441281, LOC104441821, LOC104441823,
LOC104441826, LOC104442003, LOC104442364, LOC104442381, LOC104443326, LOC104444259, LOC104444300, LOC104444301, LOC104444303, LOC104444304, LOC104444305, LOC104444487, LOC104444594, LOC104444821, LOC104444843, LOC104445570, LOC104445658, LOC104445792, LOC104446263, LOC104447896, LOC104448229, LOC104448352, LOC104448387, LOC104448640, LOC104448660,
LOC104448686, LOC104448945, LOC104448965, LOC104448970, LOC104449405, LOC104449406, LOC104449539, LOC104449602, LOC104449639, LOC104449901, LOC104450023, LOC104450378, LOC104450382, LOC104450565, LOC104450748, LOC104450797, LOC104451033, LOC104452190, LOC104452536, LOC104452932, LOC104453242, LOC104453379, LOC104453690, LOC104453817, LOC104453926,
LOC104454267, LOC104454269, LOC104454394, LOC104454667, LOC104456686, LOC104456878, LOC120294157, phytol, ribulose-1,5-bisp, serine, XM_030623821.1, XM_030632970.1, XM_030633777.1, XM_030633819.1, XM_030635490.1, XM_030635925.1, XM_030637030.1, XM_030637869.1, XM_030647366.1, XM_030650035.1, XM_030650647.1

MapMan bin: PS
Identifier: 1
Child terms with annotated genes: PS > lightreaction (137); PS > photorespiration (33); PS > calvin cycle (51)
